# DNA replication - Planococcus faecalis
KEGG pathway pfae03030
Organism: Planococcus faecalis (Prokaryotes > Bacteria > Bacilli > Planococcus)
Derived from the reference map by orthology, which does not show that the pathway is active here.
Class: Genetic Information Processing > Replication and repair

Genes:
AJGP001_12620: DNA polymerase III subunit epsilon [K02342; EC 2.7.7.7]
AJGP001_06715: DNA polymerase III subunit alpha [K02337; EC 2.7.7.7]
polC (AJGP001_11270): PolC-type DNA polymerase III [K03763; EC 2.7.7.7]
AJGP001_00120: DNA polymerase III subunit gamma/tau [K02343; EC 2.7.7.7]
AJGP001_00175: DNA polymerase III subunit delta' [K02341; EC 2.7.7.7]
AJGP001_07540: DNA polymerase III subunit delta [K02340; EC 2.7.7.7]
AJGP001_00010: DNA polymerase III subunit beta [K02338; EC 2.7.7.7]
AJGP001_17240: replicative DNA helicase [K02314; EC 5.6.2.3]
AJGP001_07665: DNA primase [K02316; EC 2.7.7.101]
AJGP001_10935: single-stranded DNA-binding protein [K03111]
AJGP001_13835: Single-stranded DNA-binding protein 1 [K03111]
AJGP001_17265: single-stranded DNA-binding protein [K03111]
AJGP001_04405: hypothetical protein [K03469; EC 3.1.26.4]
rnhA (AJGP001_09385): ribonuclease HI [K03469; EC 3.1.26.4]
AJGP001_11365: ribonuclease HII [K03470; EC 3.1.26.4]
AJGP001_06935: ribonuclease HIII [K03471; EC 3.1.26.4]
AJGP001_06795: DNA polymerase I [K02335; EC 2.7.7.7]
ligA (AJGP001_04690): DNA ligase (NAD(+)) LigA [K01972; EC 6.5.1.2]
